Organism: Allopontixanthobacter confluentis. Proteins placed by automatic annotation (unreviewed entries).

Sub-pathway: malonyl-CoA from acetyl-CoA
Step 1 of 1: biotin carboxylase (EC 6.3.4.14). Genes: accC (GRI44_03240, A0A6L7GCY8)
  N(6)-biotinyl-L-lysyl-[protein] + hydrogencarbonate + ATP = N(6)-carboxybiotinyl-L-lysyl-[protein] + ADP + phosphate + H(+) [RHEA:13501]
Step 1 of 1: acetyl-CoA carboxytransferase (EC 2.1.3.15). Genes: accA (GRI44_03880, A0A6L7GD78), accD (GRI44_06400, A0A6L7GFE2)
  N(6)-carboxybiotinyl-L-lysyl-[protein] + acetyl-CoA = N(6)-biotinyl-L-lysyl-[protein] + malonyl-CoA [RHEA:54728]

Pathway: malonyl-CoA biosynthesis (lipid metabolism) in Allopontixanthobacter confluentis.
